# Thermoascus crustaceus CBS 18167 (Thecr1)

Carbohydrate-active enzymes of this genome, by CAZy family (JGI protein ids).
Taxonomy ID: 5088
Lineage: cellular organisms; Eukaryota; Opisthokonta; Fungi; Dikarya; Ascomycota; saccharomyceta; Pezizomycotina; leotiomyceta; Eurotiomycetes; Eurotiomycetidae; Eurotiales; Thermoascaceae; Thermoascus
PMID: 39266695
Glycoside Hydrolases (GH) in 162 proteins; GlycosylTransferases (GT) in 84 proteins; Polysaccharide Lyases (PL) in 1 proteins; Carbohydrate Esterases (CE) in 14 proteins; Auxiliary Activitys (AA) in 39 proteins; Carbohydrate-Binding Modules (CBM) in 19 proteins

GH1 (2): 3028; 9192
GH2 (3): 8950; 3063; 5102
GH3 (10): 6165; 283; 6357; 5125; 4933; 8852; 6568; 2242; 2111; 3059
GH5 (9): 749; 7117; 5047; 7876; 766; 537; 6725; 2218; 2014
GH7 (1): 6085
GH10 (2): 9531; 10010
GH13 (10): 7711; 10; 594; 3508; 9139; 4091; 6789; 9; 7183; 6194
GH13+GH133 (1): 3480
GH13+GT5 (2): 6195; 105
GH15 (1): 4825
GH15+CBM20 (1): 7712
GH16 (9): 7879; 1889; 6605; 4751; 6541; 1964; 6392; 9462; 3837
GH17 (4): 5336; 5633; 9749; 1207
GH18 (9): 7948; 6393; 1760; 2753; 5670; 7210; 6311; 3376; 6318
GH18+CBM18+GH18 (1): 7208
GH20 (2): 8955; 5426
GH24 (1): 3279
GH25 (1): 5189
GH27 (3): 9035; 6565; 9036
GH27+CBM13 (1): 3894
GH28 (4): 8877; 2307; 8188; 253
GH29 (1): 9561
GH31 (8): 3287; 9473; 6389; 7713; 3498; 7638; 763; 5099
GH32 (1): 10057
GH35 (1): 9398
GH36 (1): 3176
GH37 (1): 5685
GH38 (1): 7027
GH43 (6): 921; 6652; 4851; 1903; 6095; 5281
GH47 (7): 7695; 7517; 89; 5638; 8516; 6428; 9432
GH51 (2): 6633; 4216
GH53 (1): 1291
GH55 (4): 7168; 9113; 5521; 3297
GH63 (1): 8787
GH64 (1): 3114
GH65 (1): 2913
GH67 (1): 728
GH71 (3): 6253; 711; 3624
GH72 (3): 3441; 7579; 8129
GH72+CBM43 (2): 5629; 2048
GH75 (1): 1027
GH76 (4): 3257; 757; 3048; 8869
GH78 (1): 2310
GH79 (1): 410
GH81 (1): 7767
GH89 (1): 6013
GH92 (6): 1884; 5441; 6364; 3507; 2761; 6363
GH93 (1): 8421
GH114 (1): 6973
GH115 (1): 762
GH125 (1): 4012
GH127 (1): 4533
GH128 (1): 4767
GH130 (1): 3274
GH132 (2): 2044; 9378
GH135 (1): 6975
GH152 (1): 9143
GH154 (2): 2341; 1299
GH183 (1): 3278
GHnc (5): 3348; 9890; 1407; 597; 6934
GT1 (7): 1662; 5706; 3680; 1302; 9469; 7416; 9533
GT2 (10): 6798; 10372; 9591; 7486; 6796; 2356; 6033; 5260; 8024; 10031
GT3 (1): 6522
GT4 (5): 2375; 3771; 1487; 8248; 6969
GT8 (3): 2050; 2208; 2416
GT15 (3): 6495; 4267; 9954
GT20 (6): 727; 5896; 2975; 726; 7410; 5607
GT21 (1): 6292
GT22 (4): 1047; 3133; 10116; 9371
GT24 (1): 1681
GT31 (3): 490; 9005; 1258
GT32 (3): 6091; 2667; 8736
GT33 (1): 10072
GT34 (1): 10212
GT35 (1): 9078
GT39 (3): 8598; 2795; 7354
GT41 (1): 7900
GT48 (1): 5631
GT50 (1): 3066
GT57 (2): 4022; 6889
GT58 (1): 4287
GT59 (1): 139
GT62 (3): 3906; 1403; 8146
GT66 (1): 2802
GT69 (2): 10008; 4972
GT71 (2): 9271; 8708
GT76 (1): 10269
GT90 (4): 7880; 2413; 2210; 2692
GT139 (1): 9815
GTnc (8): 4516; 7203; 4391; 920; 1768; 3751; 6441; 3058
PL7 (1): 4686
CE4 (5): 7681; 3115; 6409; 3760; 9388
CE8 (1): 9021
CE9 (1): 292
CE15 (1): 8742
CE16 (3): 765; 2915; 4377
CEnc (2): 2972; 3988
AA1 (9): 345; 9044; 9457; 9441; 7389; 545; 6374; 9043; 9135
AA2 (2): 5470; 912
AA3 (19): 347; 9124; 1542; 4854; 3989; 5326; 8031; 1447; 5386; 7013; 2238; 7974; 2434; 8030; 280; 9560; 8748; 9609; 4631
AA4 (2): 7758; 1896
AA6 (1): 7946
AA9 (3): 3716; 10021; 6084
AA11 (3): 3677; 6450; 9541
CBM13 (1): 8456
CBM18+CBM18+GH18 (2): 9047; 3363
CBM18+GH16 (1): 581
CBM21 (1): 6729
CBM48 (1): 1552
CBM50+CBM50 (4): 2010; 9048; 3362; 3298
CBM50+CBM50+GH18 (1): 6665
CBM63 (1): 6015
CBM87+CE18 (1): 6970
CBMnc (1): 8710